Organism: Ananas comosus
Source: MapMan bin assignment (PLAZA 5.0)

Membrane subcomplex M (6):
- Aco020234
- Aco024830
- Aco024831
- Aco030031
- Aco030531
- Aco030998

Subcomplex A (12):
- Aco012574
- Aco016261
- Aco022614
- Aco024161
- Aco024830
- Aco029586
- Aco029846
- Aco030998
- Aco031132
- Aco031707
- LOC109712197 (uncharacterized LOC109712197)
- LOC109725400 (NAD(P)H-quinone oxidoreductase subunit O, chloroplastic)

Subcomplex B (4):
- Aco002893
- Aco004283
- LOC109720928 (photosynthetic NDH subunit of subcomplex B 5, chloroplastic)
- LOC109725040 (photosynthetic NDH subunit of subcomplex B 1, chloroplastic)

Lumen subcomplex L (6):
Aco001485, Aco014452, Aco014682, Aco019046, Aco021970, LOC109711198

Electron donor-binding subcomplex E (8):
- Aco006395
- LOC109723075 (NAD(P)H-quinone oxidoreductase subunit S, chloroplastic-like)
- Aco006393
- LOC109726651 (NAD(P)H-quinone oxidoreductase subunit T, chloroplastic)
- Aco016617
- LOC109718490 (NAD(P)H-quinone oxidoreductase subunit U, chloroplastic)
- Aco024399
- Aco000107

Assembly and maintenance (18):
Aco004858, Aco005156, Aco007461, Aco007464, Aco008940, Aco010414, Aco013890, Aco021946, Aco027632, Aco027634, Aco030629, LOC109706807, LOC109712434, LOC109718309, LOC109721916, LOC109725301, LOC109727298, LOC109729019

MapMan bin: Photosynthesis > photophosphorylation > chlororespiration > NADH dehydrogenase-like (NDH) complex
Identifier: 1.1.8.1
Parent bin: Photosynthesis > photophosphorylation > chlororespiration
Child terms with annotated genes: Photosynthesis > photophosphorylation > chlororespiration > NADH dehydrogenase-like (NDH) complex > membrane subcomplex M (6); Photosynthesis > photophosphorylation > chlororespiration > NADH dehydrogenase-like (NDH) complex > subcomplex A (12); Photosynthesis > photophosphorylation > chlororespiration > NADH dehydrogenase-like (NDH) complex > subcomplex B (4); Photosynthesis > photophosphorylation > chlororespiration > NADH dehydrogenase-like (NDH) complex > lumen subcomplex L (6); Photosynthesis > photophosphorylation > chlororespiration > NADH dehydrogenase-like (NDH) complex > electron donor-binding subcomplex E (8); Photosynthesis > photophosphorylation > chlororespiration > NADH dehydrogenase-like (NDH) complex > assembly and maintenance (18)
